Glutathione biosynthesis in Coniochaeta ligniaria NRRL 30616

Class: Sulfur metabolism. Proteins placed by automatic annotation (unreviewed entries).

Sub-pathway: glutathione from L-cysteine and L-glutamate
Step 1 of 2: glutamate--cysteine ligase (EC 6.3.2.2). Genes: CONLIGDRAFT_681859 (A0A1J7JGS3)
  L-cysteine + L-glutamate + ATP = gamma-L-glutamyl-L-cysteine + ADP + phosphate + H(+) [RHEA:13285]
Step 2 of 2: glutathione synthase (EC 6.3.2.3). Genes: CONLIGDRAFT_570820 (A0A1J7JWQ8)
  gamma-L-glutamyl-L-cysteine + glycine + ATP = glutathione + ADP + phosphate + H(+) [RHEA:13557]

Not placed at a step:
Other members. Genes: CONLIGDRAFT_681784 (A0A1J7IN81)
